Protoporphyrin-IX biosynthesis in Nocardia terrae

Class: Porphyrin-containing compound metabolism. Proteins placed by automatic annotation (unreviewed entries).

Sub-pathway: 5-aminolevulinate from L-glutamyl-tRNA(Glu)
Step 1 of 2: glutamyl-tRNA reductase (EC 1.2.1.70). Genes: hemA (GPX89_41140, A0A7K1VB38)
  (S)-4-amino-5-oxopentanoate + tRNA(Glu) + NADP(+) = L-glutamyl-tRNA(Glu) + NADPH + H(+) [RHEA:12344]
Step 2 of 2: glutamate-1-semialdehyde 2,1-aminomutase (EC 5.4.3.8). Genes: hemL (GPX89_41190, A0A7K1VB54)
  (S)-4-amino-5-oxopentanoate = 5-aminolevulinate [RHEA:14265]

Sub-pathway: coproporphyrinogen-III from 5-aminolevulinate
Step 1 of 4: porphobilinogen synthase (EC 4.2.1.24). Genes: hemB (GPX89_41160, A0A7K1VAK5)
  2 5-aminolevulinate = porphobilinogen + 2 H2O + H(+) [RHEA:24064]
Step 4 of 4: uroporphyrinogen decarboxylase (EC 4.1.1.37). Genes: hemE (GPX89_09560, A0A7K1UT16)
  uroporphyrinogen III + 4 H(+) = coproporphyrinogen III + 4 CO2 [RHEA:19865]
